Insect hormone biosynthesis - Ceratitis capitata (Mediterranean fruit fly)
KEGG pathway ccat00981
Organism: Ceratitis capitata (Mediterranean fruit fly) (Eukaryotes > Animals > Insects > Diptera)
Projected from a reference pathway through KEGG orthologs, so not all of it need apply to this organism.
Only part of this genome's gene assignments is listed here.
Class: Metabolism > Metabolism of terpenoids and polyketides

Molting hormone biosynthesis, insects, 2,22,25-trideoxyecdysone => ecdysone => 20-hydroxyecdysone (module M01013, complete in this genome):
(1) 2,22,25-Trideoxyecdysone <=> 2,22-Dideoxyecdysone (R08133, EC 1.14.-.-). Catalysed by ecdysteroid 25-hydroxylase: phtm (101457647).
(2) 2,22-Dideoxyecdysone => 2-Deoxyecdysone. 2,22-Dideoxyecdysone + Oxygen + 2 Reduced adrenal ferredoxin + 2 H+ <=> 2-Deoxyecdysone + 2 Oxidized adrenal ferredoxin + H2O (R08134, EC 1.14.15.44). Catalysed by 3-dehydro-2,22-dideoxyecdysone 22-hydroxylase: dib (101460308).
(3) 2-Deoxyecdysone <=> Ecdysone (R08135, EC 1.14.-.-). Catalysed by ecdysteroid 2-hydroxylase: sad (101456798).
(4) Ecdysone => 20-Hydroxyecdysone. Ecdysone + Reduced acceptor + Oxygen <=> 20-Hydroxyecdysone + Acceptor + H2O (R02374, EC 1.14.99.22). Catalysed by ecdysone 20-monooxygenase: shd (101458671).

Juvenile hormone biosynthesis, insects, farnesyl-PP => juvenile hormone III (module M01047, partly present):
(1) trans,trans-Farnesyl diphosphate => (2E,6E)-Farnesol. Reaction R08144.
(2) (2E,6E)-Farnesol => 2-trans,6-trans-Farnesal. (2E,6E)-Farnesol + NADP+ <=> 2-trans,6-trans-Farnesal + NADPH + H+ (R03264, EC 1.1.1.216). Catalysed by NADP+-dependent farnesol dehydrogenase: 101450231, 101455267, 101455328, 101455434, 101455664, 101456025, 101458801, 101461177, 101461357, 105664453.
(3) 2-trans,6-trans-Farnesal => Farnesoic acid. 2-trans,6-trans-Farnesal + NAD+ + H2O <=> Farnesoic acid + NADH + H+ (R08146, EC 1.2.1.3). Catalysed by aldehyde dehydrogenase (NAD+): 101449808, 101450893, Aldh (101461302).
(4) Farnesoic acid => Methyl farnesoate. Farnesoic acid + S-Adenosyl-L-methionine <=> Methyl farnesoate + S-Adenosyl-L-homocysteine (R08147, EC 2.1.1.325). Catalysed by juvenile hormone-III synthase: jhamt (101449918).
(5) Methyl farnesoate => Juvenile hormone III. Reaction R08148.
(6) From the product of step 3: Farnesoic acid => Juvenile hormone III acid. Reaction R10925.
(7) Juvenile hormone III acid => Juvenile hormone III. Juvenile hormone III acid + S-Adenosyl-L-methionine <=> Juvenile hormone III + S-Adenosyl-L-homocysteine (R08151, EC 2.1.1.325). Catalysed by juvenile hormone-III synthase: jhamt.

Further reactions:
* Juvenile hormone III => Juvenile hormone III acid. Juvenile hormone III + H2O <=> Juvenile hormone III acid + Methanol (R08149, EC 3.1.1.59). Catalysed by juvenile-hormone esterase: 101455422, 101455709, Jhedup2 (101459506).
* (10S)-Juvenile hormone III diol => (10S)-Juvenile hormone III acid diol. (10S)-Juvenile hormone III diol + H2O <=> (10S)-Juvenile hormone III acid diol + Methanol (R08150, EC 3.1.1.59). Catalysed by juvenile-hormone esterase: 101455422, 101455709, Jhedup2.
* 20-Hydroxyecdysone <=> 20,26-Dihydroxyecdysone (R08143, EC 1.14.-.-). Catalysed by 26-hydroxylase: Cyp18a1 (101452325).
* Cholesterol => 7-Dehydrocholesterol. Cholesterol + Oxygen + NADH + H+ <=> 7-Dehydrocholesterol + NAD+ + 2 H2O (R11007, EC 1.14.19.21). Catalysed by cholesterol 7-desaturase: nvd (101462794).
* 7-Dehydrocholesterol <=> 14alpha-Hydroxy-5beta-cholest-7-ene-3,6-dione (R08132). Catalysed by cytochrome P450 family 307 subfamily A: 101458138.
* 14alpha-Hydroxy-5beta-cholest-7-ene-3,6-dione <=> 2,22-Dideoxy-3-dehydroecdysone (R08136, EC 1.14.-.-). Catalysed by ecdysteroid 25-hydroxylase: phtm.
* 2,22-Dideoxy-3-dehydroecdysone => 3-Dehydro-2-deoxyecdysone. 2,22-Dideoxy-3-dehydroecdysone + Oxygen + 2 Reduced adrenal ferredoxin + 2 H+ <=> 3-Dehydro-2-deoxyecdysone + 2 Oxidized adrenal ferredoxin + H2O (R08138, EC 1.14.15.44). Catalysed by 3-dehydro-2,22-dideoxyecdysone 22-hydroxylase: dib.
* 3-Dehydro-2-deoxyecdysone <=> 3-Dehydroecdysone (R08139, EC 1.14.-.-). Catalysed by ecdysteroid 2-hydroxylase: sad.
* Cholesterol => 7-Dehydrocholesterol. Cholesterol + Oxygen + NADPH + H+ <=> 7-Dehydrocholesterol + NADP+ + 2 H2O (R11008, EC 1.14.19.21). Catalysed by cholesterol 7-desaturase: nvd.

Modules complete in this genome:
* Molting hormone biosynthesis, insects, 2,22,25-trideoxyecdysone => ecdysone => 20-hydroxyecdysone (M01013)
